Organism: Physcomitrium patens
Source: MapMan bin assignment (MapMan store resource 542)

Genes assigned to this bin (2):
- pp3c16_8630v3.1
- pp3c25_5720v3.1

MapMan bin: Coenzyme metabolism > thiamine pyrophosphate biosynthesis > pyrimidine moiety > hydroxymethylpyrimidine phosphate synthase (ThiC)
Identifier: 7.2.1.1
Parent bin: Coenzyme metabolism > thiamine pyrophosphate biosynthesis > pyrimidine moiety
